Glycolysis in Pediococcus cellicola

Class: Carbohydrate degradation. Proteins placed by automatic annotation (unreviewed entries).

Sub-pathway: D-glyceraldehyde 3-phosphate and glycerone phosphate from D-glucose
Step 2 of 4: glucose-6-phosphate isomerase (EC 5.3.1.9). Genes: pgi (IV80_GL001221, A0A0R2INU6)
  alpha-D-glucose 6-phosphate = beta-D-fructose 6-phosphate [RHEA:11816]
Step 3 of 4: 6-phosphofructokinase (EC 2.7.1.11). Genes: pfkA (IV80_GL000126, A0A0R2IRE0)
  beta-D-fructose 6-phosphate + ATP = beta-D-fructose 1,6-bisphosphate + ADP + H(+) [RHEA:16109]

Sub-pathway: D-glyceraldehyde 3-phosphate from glycerone phosphate
Step 1 of 1: triose-phosphate isomerase (EC 5.3.1.1). Genes: tpiA (IV80_GL001277, A0A0R2IPP3)
  D-glyceraldehyde 3-phosphate = dihydroxyacetone phosphate [RHEA:18585]

Sub-pathway: pyruvate from D-glyceraldehyde 3-phosphate
Step 2 of 5: phosphoglycerate kinase (EC 2.7.2.3). Genes: pgk (IV80_GL001278, A0A0R2INW2)
  (2R)-3-phosphoglycerate + ATP = (2R)-3-phospho-glyceroyl phosphate + ADP [RHEA:14801]
Step 3 of 5: phosphoglycerate mutase (2,3-diphosphoglycerate-dependent) (EC 5.4.2.11); phosphoglycerate mutase (2,3-diphosphoglycerate-independent) (EC 5.4.2.12). Genes: gpmA (IV80_GL001018, A0A0R2IP88), gpmA (IV80_GL001357, A0A0R2IWT4)
  (2R)-2-phosphoglycerate = (2R)-3-phosphoglycerate [RHEA:15901]
Step 4 of 5: phosphopyruvate hydratase (EC 4.2.1.11). Genes: eno (IV80_GL001276, A0A0R2IYG0)
  (2R)-2-phosphoglycerate = phosphoenolpyruvate + H2O [RHEA:10164]
Step 5 of 5: pyruvate kinase (EC 2.7.1.40). Genes: IV80_GL000127 (A0A0R2IQW8)
  pyruvate + ATP = phosphoenolpyruvate + ADP + H(+) [RHEA:18157]
